# PROCA1
Organism: Homo sapiens
Evidence: text mining, prediction, high-throughput screens or automatic expansion of pathway diagrams; not curated as such by hand
Identifier: Q8NCQ7
Protein name: Protein PROCA1

Text-mined or predicted regulation:
- Transcription factors without a cited paper, each regulates transcription of PROCA1: CTCF, EGR1, ETS1, FOXA1, HNF4A, MITF, TFAP2C [PAZAR, DoRothEA confidence D]; E2F4 [JASPAR, PAZAR, DoRothEA confidence C]